Organism: Arabidopsis thaliana Ler
Source: LerCyc enzyme list, placed on PMN pathways by enzyme name (computationally predicted pathway/genome database)

Reactions in order:
1. 1-oleoyl-2-oleoyl-phosphatidylcholine + dioxygen + 2 ferrocytochrome b5 + 2 H+ => 1-linoleoyl-2-oleoyl-phosphatidylcholine + 2 H2O + 2 ferricytochrome b5 (EC 1.14.19.22)
   no enzyme is linked to this step in the database
2. 1-linoleoyl-2-oleoyl-phosphatidylcholine + dioxygen + 2 ferrocytochrome b5 + 2 H+ => 1-α-linolenoyl-2-oleoyl-phosphatidylcholine + 2 H2O + 2 ferricytochrome b5 (EC 1.14.19.25)
   no enzyme is linked to this step in the database
3. 1-α-linolenoyl-2-oleoyl-phosphatidylcholine + dioxygen + 2 ferrocytochrome b5 + 2 H+ => 1-α-linolenoyl-2-linoleoyl-phosphatidylcholine + 2 H2O + 2 ferricytochrome b5 (EC 1.14.19.22)
   no enzyme is linked to this step in the database
4. 1-oleoyl-2-oleoyl-phosphatidylcholine + dioxygen + 2 ferrocytochrome b5 + 2 H+ => 1-oleoyl-2-linoleoyl-phosphatidylcholine + 2 H2O + 2 ferricytochrome b5 (EC 1.14.19.22)
   no enzyme is linked to this step in the database
5. 1-oleoyl-2-linoleoyl-phosphatidylcholine + dioxygen + 2 ferrocytochrome b5 + 2 H+ => 1-linoleoyl-2-linoleoyl-phosphatidylcholine + 2 H2O + 2 ferricytochrome b5 (EC 1.14.19.22)
   no enzyme is linked to this step in the database
6. 1-linoleoyl-2-linoleoyl-phosphatidylcholine + dioxygen + 2 ferrocytochrome b5 + 2 H+ => 1-α-linolenoyl-2-linoleoyl-phosphatidylcholine + 2 H2O + 2 ferricytochrome b5 (EC 1.14.19.25)
   no enzyme is linked to this step in the database
7. 1-α-linolenoyl-2-linoleoyl-phosphatidylcholine + dioxygen + 2 ferrocytochrome b5 + 2 H+ => 1-α-linolenoyl-2-α-linolenoyl-phosphatidylcholine + 2 H2O + 2 ferricytochrome b5 (EC 1.14.19.25)
   no enzyme is linked to this step in the database
   follows step 3
8. 1-oleoyl-2-linoleoyl-phosphatidylcholine + dioxygen + 2 ferrocytochrome b5 + 2 H+ => 1-oleoyl-2-α-linolenoyl-phosphatidylcholine + 2 H2O + 2 ferricytochrome b5 (EC 1.14.19.25)
   no enzyme is linked to this step in the database
   follows step 4
9. 1-oleoyl-2-α-linolenoyl-phosphatidylcholine + dioxygen + 2 ferrocytochrome b5 + 2 H+ => 1-linoleoyl-2-α-linolenoyl-phosphatidylcholine + 2 H2O + 2 ferricytochrome b5 (EC 1.14.19.22)
   no enzyme is linked to this step in the database
10. 1-linoleoyl-2-oleoyl-phosphatidylcholine + dioxygen + 2 ferrocytochrome b5 + 2 H+ => 1-linoleoyl-2-linoleoyl-phosphatidylcholine + 2 H2O + 2 ferricytochrome b5 (EC 1.14.19.22)
   no enzyme is linked to this step in the database
   follows step 1
11. 1-linoleoyl-2-linoleoyl-phosphatidylcholine + dioxygen + 2 ferrocytochrome b5 + 2 H+ => 1-linoleoyl-2-α-linolenoyl-phosphatidylcholine + 2 H2O + 2 ferricytochrome b5 (EC 1.14.19.25)
   no enzyme is linked to this step in the database
   follows step 5
12. 1-linoleoyl-2-α-linolenoyl-phosphatidylcholine + dioxygen + 2 ferrocytochrome b5 + 2 H+ => 1-α-linolenoyl-2-α-linolenoyl-phosphatidylcholine + 2 H2O + 2 ferricytochrome b5 (EC 1.14.19.25)
   no enzyme is linked to this step in the database
   follows step 9
13. 1-oleoyl-2-palmitoyl-phosphatidylglycerol + dioxygen + 2 reduced ferredoxin [iron-sulfur] cluster + 2 H+ => 1-linoleoyl-2-palmitoyl-phosphatidylglycerol + 2 H2O + 2 oxidized ferredoxin [iron-sulfur] cluster (EC 1.14.19.23)
   enzyme: 1-18:1-2-16:0-phosphatidylglycerol desaturase, encoded by GENE-AXX17_AT2G18510, GENE-AXX17_AT4G31180, GENE-AXX17_AT1G55430
14. 1-linoleoyl-2-palmitoyl-phosphatidylglycerol + dioxygen + 2 reduced ferredoxin [iron-sulfur] cluster + 2 H+ => 1-α-linolenoyl-2-palmitoyl-phosphatidylglycerol + 2 H2O + 2 oxidized ferredoxin [iron-sulfur] cluster (EC 1.14.19.35)
   enzyme: 1-18:2-2-16:0-phosphatidylglycerol desaturase, encoded by GENE-AXX17_AT2G18510, GENE-AXX17_AT4G31180, GENE-AXX17_AT1G55430
15. 1-α-linolenoyl-2-palmitoyl-phosphatidylglycerol + dioxygen + 2 reduced ferredoxin [iron-sulfur] cluster + 2 H+ => 1-α-linolenoyl-2-(3E)-hexadecenoyl-phosphatidylglycerol + 2 H2O + 2 oxidized ferredoxin [iron-sulfur] cluster (EC 1.14.19.43)
   enzyme: 1-18:3-2-16:0-phosphatidylglycerol desaturase, encoded by GENE-AXX17_AT2G18510, GENE-AXX17_AT4G31180, GENE-AXX17_AT1G55430
16. 1-oleoyl-2-palmitoyl-phosphatidylglycerol + dioxygen + 2 reduced ferredoxin [iron-sulfur] cluster + 2 H+ => 1-oleoyl-2-(3E)-hexadecenoyl-phosphatidylglycerol + 2 H2O + 2 oxidized ferredoxin [iron-sulfur] cluster (EC 1.14.19.43)
   enzyme: 1-18:1-2-16:0-phosphatidylglycerol desaturase, encoded by GENE-AXX17_AT2G18510, GENE-AXX17_AT4G31180, GENE-AXX17_AT1G55430
17. 1-oleoyl-2-(3E)-hexadecenoyl-phosphatidylglycerol + dioxygen + 2 reduced ferredoxin [iron-sulfur] cluster + 2 H+ => 1-linoleoyl-2-(3E)-hexadecenoyl-phosphatidylglycerol + 2 H2O + 2 oxidized ferredoxin [iron-sulfur] cluster (EC 1.14.19.23)
   no enzyme is linked to this step in the database
18. 1-linoleoyl-2-palmitoyl-phosphatidylglycerol + dioxygen + 2 reduced ferredoxin [iron-sulfur] cluster + 2 H+ => 1-linoleoyl-2-(3E)-hexadecenoyl-phosphatidylglycerol + 2 H2O + 2 oxidized ferredoxin [iron-sulfur] cluster (EC 1.14.19.43)
   enzyme: 1-18:2-2-16:0-phosphatidylglycerol desaturase, encoded by GENE-AXX17_AT2G18510, GENE-AXX17_AT4G31180, GENE-AXX17_AT1G55430
   follows step 13
19. 1-linoleoyl-2-(3E)-hexadecenoyl-phosphatidylglycerol + dioxygen + 2 reduced ferredoxin [iron-sulfur] cluster + 2 H+ => 1-α-linolenoyl-2-(3E)-hexadecenoyl-phosphatidylglycerol + 2 H2O + 2 oxidized ferredoxin [iron-sulfur] cluster (EC 1.14.19.35)
   no enzyme is linked to this step in the database
   follows step 17
20. 1-palmitoyl-2-oleoyl-phosphatidylcholine + dioxygen + 2 ferrocytochrome b5 + 2 H+ => 1-palmitoyl-2-linoleoyl-phosphatidylcholine + 2 H2O + 2 ferricytochrome b5 (EC 1.14.19.22)
   no enzyme is linked to this step in the database
21. 1-palmitoyl-2-linoleoyl-phosphatidylcholine + dioxygen + 2 ferrocytochrome b5 + 2 H+ => 1-palmitoyl-2-α-linolenoyl-phosphatidylcholine + 2 H2O + 2 ferricytochrome b5 (EC 1.14.19.25)
   no enzyme is linked to this step in the database

Genes (3): GENE-AXX17_AT2G18510, GENE-AXX17_AT4G31180, GENE-AXX17_AT1G55430

This is the pathway phospholipid desaturation

Identifier: PWY-762
Synonyms: fatty acid desaturation; polyunsaturated phospholipid biosynthesis
Pathway class: Phospholipid Biosynthesis
Evidence in the reference record: experimental
References: PMID 10677432

Summary (from the reference record of this pathway):
Fatty acids constitute a major component of plant membranes in the form of glycerolipids, mainly phosphoglycerolipids and glycosylglycerolipids. The majority of them have C16 or C18 carbon chains and are attached to the sn-1 and sn-2 positions of the glycerol backbone. In Arabidopsis, the major fatty acids are C16:0, C16:1, C16:2, C16:3, C18:1, C18:2, and C18:3. Unsaturated fatty acids are significant to membrane functions such as photosynthesis and cold tolerance. C16:3 and C18:3 together make up more than 90% of the fatty acid content of monogalactosyldiacylglycerol (MGDG), a major glycosylglycerolipid of leaf chloroplast membranes. C18:1 is desaturated from C18:0 in the form of stearoyl-ACP (oleate biosynthesis I (plants)) and is subsequently incorporated into glycerolipids. The rest of the unsaturated fatty acids, C16:1, C16:2, C16:3, C18:2 and C18:3, on the other hand, are desaturated from C16:0 or C18:1 after C16:0 and C18:1 are incorporated into glycerolipids. These latter desaturation processes are catalyzed by membrane-bound fatty acid desaturases, and occur in chloroplasts and ER. Fatty acid desaturation is best studied in Arabidopsis using desaturase mutants. The desaturation of phosphatidylglycerol occurs in the chloroplast, and the desaturation of phosphatidylcholine occurs in the ER. Note that desaturation occurs on both sn-1 and sn-2 acyl chains, and that the order of the desaturation steps on one chain versus the other is not known. Here, all the possible steps are presented.
